Pathway: Glycerophospholipid metabolism - Burkholderia ubonensis
KEGG pathway bub00564
Organism: Burkholderia ubonensis (Prokaryotes > Bacteria > Betaproteobacteria > Burkholderia)
Genes are placed on KEGG's reference pathway by orthology. The organism may not use every step.
Class: Metabolism > Lipid metabolism

Reactions:
* 1,2-Diacyl-sn-glycerol => Phosphatidate. ATP + 1,2-Diacyl-sn-glycerol <=> ADP + Phosphatidate (R02240, EC 2.7.1.107). Catalysed by diacylglycerol kinase (ATP): BW23_2590.
* Phosphatidylcholine => Choline phosphate + 1,2-Diacyl-sn-glycerol. Phosphatidylcholine + H2O <=> 1,2-Diacyl-sn-glycerol + Choline phosphate (R01312, EC 3.1.4.3). Catalysed by phospholipase C: BW23_1737.
* sn-Glycerol 3-phosphate <=> Glycerone phosphate. sn-Glycerol 3-phosphate + NAD+ <=> Glycerone phosphate + NADH + H+ (R00842, EC 1.1.1.94). Catalysed by glycerol-3-phosphate dehydrogenase (NAD(P)+): BW23_2031.
* 1-Acyl-sn-glycerol 3-phosphate => Phosphatidate. Phosphatidate + CoA <=> 1-Acyl-sn-glycerol 3-phosphate + Acyl-CoA (R02241, EC 2.3.1.51). Catalysed by 1-acyl-sn-glycerol-3-phosphate acyltransferase: BW23_2195, BW23_871.
* sn-Glycerol 3-phosphate <=> Glycerone phosphate. sn-Glycerol 3-phosphate + NADP+ <=> Glycerone phosphate + NADPH + H+ (R00844, EC 1.1.1.94). Catalysed by glycerol-3-phosphate dehydrogenase (NAD(P)+): BW23_2031.
* sn-Glycerol 3-phosphate <=> Glycerone phosphate. sn-Glycerol 3-phosphate + FAD <=> Glycerone phosphate + FADH2 (R00848, EC 1.1.5.3). Catalysed by glycerol-3-phosphate dehydrogenase: BW23_2214; glycerol-3-phosphate dehydrogenase subunit C: BW23_4569.
* sn-Glycerol 3-phosphate => 1-Acyl-sn-glycerol 3-phosphate. Acyl phosphate + sn-Glycerol 3-phosphate <=> 1-Acyl-sn-glycerol 3-phosphate + Orthophosphate (R12241, EC 2.3.1.275). Catalysed by acyl phosphate:glycerol-3-phosphate acyltransferase: plsY (BW23_2327).
* Phosphatidylethanolamine => Ethanolamine phosphate + 1,2-Diacyl-sn-glycerol. Phosphatidylethanolamine + H2O <=> 1,2-Diacyl-sn-glycerol + Ethanolamine phosphate (R02052, EC 3.1.4.3). Catalysed by phospholipase C: BW23_1737.
* Phosphatidylglycerol => 1,2-Diacyl-sn-glycerol + 1,2-Diacyl-sn-glycerol. Phosphatidylglycerol + H2O <=> 1,2-Diacyl-sn-glycerol + sn-Glycerol 3-phosphate (R02027, EC 3.1.4.3). Catalysed by phospholipase C: BW23_1737.

Compounds on the reference map, across all species:
Acyl-CoA; L-Serine; Acetaldehyde; sn-Glycerol 3-phosphate; Glycerone phosphate; Choline; Phosphatidylcholine; Ethanolamine; CDP-diacylglycerol; CDP-choline; Phosphatidylglycerol; Ethanolamine phosphate; Phosphatidylethanolamine; Phosphatidate; CDP-glycerol; CDP-ethanolamine; Choline phosphate; sn-Glycerol 1-phosphate; 1,2-Diacyl-sn-glycerol; sn-Glycero-3-phosphocholine; 1-Acyl-sn-glycerol 3-phosphate; 1-Phosphatidyl-D-myo-inositol; N-Methylethanolamine phosphate; sn-Glycero-3-phosphoethanolamine; Phosphatidyl-N-methylethanolamine; Acetylcholine; Phosphatidylserine; Acylglycerone phosphate; 1-Acylglycerophosphoinositol; L-Serine-phosphoethanolamine; Phosphatidylglycerophosphate; 2-Acyl-sn-glycerol 3-phosphate; 1-Acyl-sn-glycero-3-phosphocholine; 2-Acyl-sn-glycero-3-phosphocholine; Phosphatidyl-N-dimethylethanolamine; 1-Acyl-sn-glycero-3-phosphoethanolamine; 3-(O-Geranylgeranyl)-sn-glycerol 1-phosphate; 2,3-Bis-(O-geranylgeranyl)-sn-glycerol 1-phosphate; 2-Acyl-sn-glycero-3-phosphoethanolamine; 2-Acyl-sn-glycero-3-phosphoserine; Aminoacyl-phosphatidylglycerol; Cardiolipin; Triethanolamine; Diethanolamine; Phosphodimethylethanolamine; CDP-2,3-bis-(O-geranylgeranyl)-sn-glycerol; 1-Acyl-sn-glycero-3-phosphoserine; 1-Acyl-sn-glycero-3-phosphoglycerol; Monolysocardiolipin; Diacylglycerylhomoserine; Diacylglyceryl-N,N,N-trimethylhomoserine; 2,3-Bis-(O-geranylgeranyl)-sn-glycero-1-phospho-L-serine; 2,3-Bis-(O-phytanyl)-sn-glycerol 1-phosphate; Heptaprenylglyceryl phosphate; Heptaprenylglycerol; Diacetylheptaprenylglycerol

Modules complete in this genome:
* Phosphatidylcholine (PC) biosynthesis, PE => PC (M00091)
* Phosphatidylethanolamine (PE) biosynthesis, PA => PS => PE (M00093)

Related pathways:
* Glycolysis / Gluconeogenesis; Glycine, serine and threonine metabolism; Glycerolipid metabolism; Inositol phosphate metabolism; Pyruvate metabolism
